# Tyrosine metabolism - Bacteroides caccae
KEGG pathway bcac00350
Organism: Bacteroides caccae (Prokaryotes > Bacteria > Bacteroidota > Bacteroides)
Genes are placed on KEGG's reference pathway by orthology. The organism may not use every step.
Class: Metabolism > Amino acid metabolism

## Reactions
* L-Tyrosine <=> 3-(4-Hydroxyphenyl)pyruvate. L-Tyrosine + 2-Oxoglutarate <=> 3-(4-Hydroxyphenyl)pyruvate + L-Glutamate (R00734, EC 2.6.1.1, 2.6.1.9). Catalysed by aspartate aminotransferase: CGC64_00870, CGC64_15705; histidinol-phosphate aminotransferase: CGC64_04410, hisC (CGC64_09925).
